1,6-anhydro-N-acetylmuramate degradation in Panacagrimonas perspica

Class: Amino-sugar metabolism. Proteins placed by automatic annotation (unreviewed entries).

Member: anhydro-N-acetylmuramic acid kinase (EC 2.7.1.170). Genes: anmK (DFR24_2446, A0A4R7P369)
  1,6-anhydro-N-acetyl-beta-muramate + ATP + H2O = N-acetyl-D-muramate 6-phosphate + ADP + H(+) [RHEA:24952]
